A KEGG organism pathway
Organism: Marinomonas posidonica (Prokaryotes > Bacteria > other Gammaproteobacteria > Marinomonas)
Projected from a reference pathway through KEGG orthologs, so not all of it need apply to this organism.
Only part of this genome's gene assignments is listed here.

Genes
- Mar181_R0001: 16S ribosomal RNA [K01977]
- Mar181_R0019: 16S ribosomal RNA [K01977]
- Mar181_R0027: 16S ribosomal RNA [K01977]
- Mar181_R0054: 16S ribosomal RNA [K01977]
- Mar181_R0087: 16S ribosomal RNA [K01977]
- Mar181_R0095: 16S ribosomal RNA [K01977]
- Mar181_R0100: 16S ribosomal RNA [K01977]
- Mar181_R0107: 16S ribosomal RNA [K01977]
- Mar181_R0002: 23S ribosomal RNA [K01980]
- Mar181_R0020: 23S ribosomal RNA [K01980]
- Mar181_R0030: 23S ribosomal RNA [K01980]
- Mar181_R0055: 23S ribosomal RNA [K01980]
- Mar181_R0084: 23S ribosomal RNA [K01980]
- Mar181_R0094: 23S ribosomal RNA [K01980]
- Mar181_R0097: 23S ribosomal RNA [K01980]
- Mar181_R0106: 23S ribosomal RNA [K01980]
- Mar181_R0003: 5S ribosomal RNA [K01985]
- Mar181_R0021: 5S ribosomal RNA [K01985]
- Mar181_R0031: 5S ribosomal RNA [K01985]
- Mar181_R0056: 5S ribosomal RNA [K01985]
- Mar181_R0083: 5S ribosomal RNA [K01985]
- Mar181_R0093: 5S ribosomal RNA [K01985]
- Mar181_R0096: 5S ribosomal RNA [K01985]
- Mar181_R0105: 5S ribosomal RNA [K01985]
- Mar181_3366: ribosomal protein L1 [K02863]
- Mar181_3365: 50S ribosomal protein L10 [K02864]
- Mar181_3367: ribosomal protein L11 [K02867]
- Mar181_1961: ribosomal protein L13 [K02871]
- Mar181_3346: ribosomal protein L14 [K02874]
- Mar181_3337: ribosomal protein L15 [K02876]
- Mar181_3349: 50S ribosomal protein L16 [K02878]
- Mar181_3330: 50S ribosomal protein L17 [K02879]
- Mar181_3340: ribosomal protein L18 [K02881]
- Mar181_0604: 50S ribosomal protein L19 [K02884]
- Mar181_3353: ribosomal protein L2 [K02886]
- Mar181_1476: 50S ribosomal protein L20 [K02887]
- Mar181_3305: 50S ribosomal protein L21 [K02888]
- Mar181_3351: ribosomal protein L22 [K02890]
- Mar181_3354: Ribosomal protein L25/L23 [K02892]
- Mar181_3345: ribosomal protein L24 [K02895]
- Mar181_0698: 50S ribosomal protein L25 [K02897]
- Mar181_3304: 50S ribosomal protein L27 [K02899]
- Mar181_3032: 50S ribosomal protein L28 [K02902]
- Mar181_3348: ribosomal protein L29 [K02904]
- Mar181_3356: 50S ribosomal protein L3 [K02906]
- Mar181_3338: ribosomal protein L30 [K02907]
- Mar181_1284: 50S ribosomal protein L31 type B [K02909]
- Mar181_3225: 50S ribosomal protein L31 [K02909]
- Mar181_1858: 50S ribosomal protein L32 [K02911]
- Mar181_3031: ribosomal protein L33 [K02913]
- Mar181_3544: 50S ribosomal protein L34 [K02914]
- Mar181_1475: 50S ribosomal protein L35 [K02916]
- Mar181_1283: 50S ribosomal protein L36 [K02919]
- Mar181_3335: ribosomal protein L36 [K02919]
- Mar181_3355: ribosomal protein L4/L1e [K02926]
- Mar181_3344: ribosomal protein L5 [K02931]
- Mar181_3341: ribosomal protein L6 [K02933]
- Mar181_3364: 50S ribosomal protein L7/L12 [K02935]
- Mar181_0791: 50S ribosomal protein L9 [K02939]
- Mar181_1215: ribosomal protein S1 [K02945]
- Mar181_3357: ribosomal protein S10 [K02946]
- Mar181_3333: 30S ribosomal protein S11 [K02948]
- Mar181_3361: ribosomal protein S12 [K02950]
- Mar181_3334: 30S ribosomal protein S13 [K02952]
- Mar181_3343: 30S ribosomal protein S14 [K02954]
- Mar181_2841: ribosomal protein S15 [K02956]
- Mar181_0601: 30S ribosomal protein S16 [K02959]
- Mar181_3347: 30S ribosomal protein S17 [K02961]
- Mar181_0789: 30S ribosomal protein S18 [K02963]
- Mar181_3352: ribosomal protein S19 [K02965]
- Mar181_2630: ribosomal protein S2 [K02967]
- Mar181_3300: 30S ribosomal protein S20 [K02968]
- Mar181_2827: 30S ribosomal protein S21 [K02970]
- Mar181_3350: ribosomal protein S3 [K02982]
- Mar181_3332: ribosomal protein S4 [K02986]
- Mar181_3339: ribosomal protein S5 [K02988]
- Mar181_0788: 30S ribosomal protein S6 [K02990]
- Mar181_3360: ribosomal protein S7 [K02992]
- Mar181_3342: ribosomal protein S8 [K02994]
- Mar181_1960: ribosomal protein S9 [K02996]

Name of this pathway: Ribosome - Marinomonas posidonica
KEGG pathway mpc03010
Class: Genetic Information Processing > Translation
